Pathway: Biosynthesis of unsaturated fatty acids - Vespa crabro (European hornet)
KEGG pathway vcrb01040
Organism: Vespa crabro (European hornet) (Eukaryotes > Animals > Insects > Hymenoptera)
The steps and any description are KEGG's general ones. This genome's genes are matched to them by orthology.
Class: Metabolism > Lipid metabolism

beta-Oxidation, peroxisome, VLCFA (module M00861, partly present)
(1) (6Z,9Z,12Z,15Z,18Z,21Z)-Tetracosahexaenoyl-CoA => (2E,6Z,9Z,12Z,15Z,18Z,21Z)-Tetracosaheptaenoyl-CoA. Reaction R07934. No gene is listed for this step.
(2) (2E,6Z,9Z,12Z,15Z,18Z,21Z)-Tetracosaheptaenoyl-CoA => (3R,6Z,9Z,12Z,15Z,18Z,21Z)-3-Hydroxytetracosahexaenoyl-CoA. (3R,6Z,9Z,12Z,15Z,18Z,21Z)-3-Hydroxytetracosahexaenoyl-CoA <=> (2E,6Z,9Z,12Z,15Z,18Z,21Z)-Tetracosaheptaenoyl-CoA + H2O (R07935, EC 4.2.1.119). Catalysed by (3R)-3-hydroxyacyl-CoA dehydrogenase / 3a,7a,12a-trihydroxy-5b-cholest-24-enoyl-CoA hydratase / enoyl-CoA hydratase 2: Mfe2 (124426588).
(3) (3R,6Z,9Z,12Z,15Z,18Z,21Z)-3-Hydroxytetracosahexaenoyl-CoA => (6Z,9Z,12Z,15Z,18Z,21Z)-3-Oxotetracosahexaenoyl-CoA. (3R,6Z,9Z,12Z,15Z,18Z,21Z)-3-Hydroxytetracosahexaenoyl-CoA + NAD+ <=> (6Z,9Z,12Z,15Z,18Z,21Z)-3-Oxotetracosahexaenoyl-CoA + NADH + H+ (R07936, EC 1.1.1.-). Catalysed by (3R)-3-hydroxyacyl-CoA dehydrogenase / 3a,7a,12a-trihydroxy-5b-cholest-24-enoyl-CoA hydratase / enoyl-CoA hydratase 2: Mfe2.
(4) (6Z,9Z,12Z,15Z,18Z,21Z)-3-Oxotetracosahexaenoyl-CoA => (4Z,7Z,10Z,13Z,16Z,19Z)-Docosahexaenoyl-CoA. (4Z,7Z,10Z,13Z,16Z,19Z)-Docosahexaenoyl-CoA + Acetyl-CoA <=> CoA + (6Z,9Z,12Z,15Z,18Z,21Z)-3-Oxotetracosahexaenoyl-CoA (R07937, EC 2.3.1.176). Catalysed by sterol carrier protein 2: ScpX (124426095).
(5) New starting compound: (6Z,9Z,12Z,15Z,18Z)-Tetracosapentaenoyl-CoA => (2E,6Z,9Z,12Z,15Z,18Z)-Tetracosahexaenoyl-CoA. Reaction R07950. No gene is listed for this step.
(6) (2E,6Z,9Z,12Z,15Z,18Z)-Tetracosahexaenoyl-CoA => (3R,6Z,9Z,12Z,15Z,18Z)-3-Hydroxytetracosapentaenoyl-CoA. (3R,6Z,9Z,12Z,15Z,18Z)-3-Hydroxytetracosapentaenoyl-CoA <=> (2E,6Z,9Z,12Z,15Z,18Z)-Tetracosahexaenoyl-CoA + H2O (R07951, EC 4.2.1.119). Catalysed by (3R)-3-hydroxyacyl-CoA dehydrogenase / 3a,7a,12a-trihydroxy-5b-cholest-24-enoyl-CoA hydratase / enoyl-CoA hydratase 2: Mfe2.
(7) (3R,6Z,9Z,12Z,15Z,18Z)-3-Hydroxytetracosapentaenoyl-CoA => (6Z,9Z,12Z,15Z,18Z)-3-Oxotetracosapentaenoyl-CoA. (3R,6Z,9Z,12Z,15Z,18Z)-3-Hydroxytetracosapentaenoyl-CoA + NAD+ <=> (6Z,9Z,12Z,15Z,18Z)-3-Oxotetracosapentaenoyl-CoA + NADH + H+ (R07952, EC 1.1.1.-). Catalysed by (3R)-3-hydroxyacyl-CoA dehydrogenase / 3a,7a,12a-trihydroxy-5b-cholest-24-enoyl-CoA hydratase / enoyl-CoA hydratase 2: Mfe2.
(8) (6Z,9Z,12Z,15Z,18Z)-3-Oxotetracosapentaenoyl-CoA => (4Z,7Z,10Z,13Z,16Z)-Docosapentaenoyl-CoA. (4Z,7Z,10Z,13Z,16Z)-Docosapentaenoyl-CoA + Acetyl-CoA <=> CoA + (6Z,9Z,12Z,15Z,18Z)-3-Oxotetracosapentaenoyl-CoA (R07953, EC 2.3.1.176). Catalysed by sterol carrier protein 2: ScpX.

Further reactions
Palmitoyl-CoA => 3-Oxostearoyl-CoA + CO2 + CoA. Malonyl-CoA + Palmitoyl-CoA <=> 3-Oxostearoyl-CoA + CoA + CO2 (R07758, EC 2.3.1.199). Catalysed by elongation of very long chain fatty acids protein 6: Baldspot (124427919).
3-Oxostearoyl-CoA + NADPH + H+ => NADP+ + 3-Hydroxyoctadecanoyl-CoA. 3-Oxostearoyl-CoA + NADPH + H+ <=> 3-Hydroxyoctadecanoyl-CoA + NADP+ (R07759, EC 1.1.1.330). Catalysed by 17beta-estradiol 17-dehydrogenase / very-long-chain 3-oxoacyl-CoA reductase: 124424048, 124426637.
3-Hydroxyoctadecanoyl-CoA => (2E)-Octadecenoyl-CoA. 3-Hydroxyoctadecanoyl-CoA <=> (2E)-Octadecenoyl-CoA + H2O (R07760, EC 4.2.1.134). Catalysed by very-long-chain (3R)-3-hydroxyacyl-CoA dehydratase: Hacd1 (124426731), Hacd2 (124429993).
NADPH + H+ + (2E)-Octadecenoyl-CoA => Stearoyl-CoA. (2E)-Octadecenoyl-CoA + NADPH + H+ <=> Stearoyl-CoA + NADP+ (R07761, EC 1.3.1.93). Catalysed by very-long-chain enoyl-CoA reductase: Sc2 (124432210).
Stearoyl-CoA => Oleoyl-CoA. Stearoyl-CoA + 2 Ferrocytochrome b5 + Oxygen + 2 H+ <=> Oleoyl-CoA + 2 Ferricytochrome b5 + 2 H2O (R02222, EC 1.14.19.1). Catalysed by stearoyl-CoA desaturase (Delta-9 desaturase): 124426453, 124426454, 124426455, 124426456, 124426531.
Palmitoyl-CoA => Palmitoleoyl-CoA. Palmitoyl-CoA + 2 Ferrocytochrome b5 + Oxygen + 2 H+ <=> Palmitoleoyl-CoA + 2 Ferricytochrome b5 + 2 H2O (R12173, EC 1.14.19.1). Catalysed by stearoyl-CoA desaturase (Delta-9 desaturase): 124426453, 124426454, 124426455, 124426456, 124426531.

Other genes on the map
124425473: elongation of very long chain fatty acids protein 1-like isoform X1 [K10247; EC 2.3.1.199]
124423161: elongation of very long chain fatty acids protein 4-like [K10249; EC 2.3.1.199]
124430465: elongation of very long chain fatty acids protein AAEL008004-like isoform X1 [K10250; EC 2.3.1.199]
124430536: elongation of very long chain fatty acids protein AAEL008004-like [K10250; EC 2.3.1.199]
124430554: elongation of very long chain fatty acids protein-like [K10250; EC 2.3.1.199]
Acox3 (124425052): peroxisomal acyl-coenzyme
124429243: probable peroxisomal acyl-coenzyme

Modules complete in this genome
Fatty acid elongation in endoplasmic reticulum (M00415)
